Organism: Oropetium thomaeum
Source: MapMan bin assignment (PLAZA 5.0)

Subgroup 1 (2):
Ot_Chr7_g22008, Ot_Chr7_gn37884

Subgroup 2 (1):
Ot_Chr6_g08901

MapMan bin: Cell cycle organisation > mitosis and meiosis > sister chromatid separation > cohesin loading > SCC2-SCC4 adherin complex
Identifier: 13.3.4.2.1
Parent bin: Cell cycle organisation > mitosis and meiosis > sister chromatid separation > cohesin loading
Child terms with annotated genes: Cell cycle organisation > mitosis and meiosis > sister chromatid separation > cohesin loading > SCC2-SCC4 adherin complex > adherin (SCC2) (2); Cell cycle organisation > mitosis and meiosis > sister chromatid separation > cohesin loading > SCC2-SCC4 adherin complex > adherin (SCC4) (1)
